Peptidoglycan recycling in Glaesserella australis

Class: Cell wall biogenesis. Proteins placed by automatic annotation (unreviewed entries).

Member: anhydro-N-acetylmuramic acid kinase (EC 2.7.1.170). Genes: anmK (C5N92_04335, A0A328BXZ9)
  1,6-anhydro-N-acetyl-beta-muramate + ATP + H2O = N-acetyl-D-muramate 6-phosphate + ADP + H(+) [RHEA:24952]
Member: N-acetylmuramic acid 6-phosphate etherase (EC 4.2.1.126). Genes: murQ (C5N92_04330, A0A328BZQ3)
  N-acetyl-D-muramate 6-phosphate + H2O = N-acetyl-D-glucosamine 6-phosphate + (R)-lactate [RHEA:26410]
Member: UDP-N-acetylmuramate L-alanyl-gamma-D-glutamyl-meso-2,6-diaminoheptanedioate ligase (EC 6.3.2.45). Genes: mpl (C5N92_05790, A0A328BXC1)
  UDP-N-acetyl-alpha-D-muramate + L-alanyl-gamma-D-glutamyl-meso-2,6-diaminopimelate + ATP = UDP-N-acetyl-alpha-D-muramoyl-L-alanyl-gamma-D-glutamyl-meso-2,6-diaminopimelate + ADP + phosphate + H(+) [RHEA:29563]
Other members. Genes: nagZ (C5N92_10990, A0A328C044)
